One subsystem of E_coli_KTE31_388739.3_draft (MGXlab/DNNGIOR), a genome-scale metabolic model of Roseobacter sp. SK209-2-6: 15 reactions and 53 genes.
The model file names no subsystems; reactions are grouped by the subsystem or pathway that their identifiers have in BiGG, VMH, KEGG or MetaCyc, so a group may be only a fragment of its pathway.

1. Succinate-semialdehyde:NADP+ oxidoreductase, EC 1.2.1.16, 1.2.1.79
   4-Oxobutanoate + H2O + NADP => Succinate + NADPH + 2 H+  (cytosol)
   Genes: fig|388739.3.peg.2185 or fig|388739.3.peg.1341

2. L-Aspartic acid:oxygen oxidoreductase (deaminating), EC 1.4.3.16, 1.4.3.2
   H2O + O2 + L-Aspartate => H2O2 + NH3 + Oxaloacetate  (cytosol)
   Genes: fig|388739.3.peg.71

3. L-Aspartate:2-oxoglutarate aminotransferase, EC 2.6.1.1
   2-Oxoglutarate + L-Aspartate <=> L-Glutamate + Oxaloacetate  (cytosol)
   Genes: fig|388739.3.peg.2949 or fig|388739.3.peg.4033 or fig|388739.3.peg.1686 or fig|388739.3.peg.361 or fig|388739.3.peg.1970 or fig|388739.3.peg.826 or fig|388739.3.peg.3995 or fig|388739.3.peg.1051 or fig|388739.3.peg.3743 or fig|388739.3.peg.3266 or fig|388739.3.peg.3924 or fig|388739.3.peg.3134

4. L-glutamine:D-fructose-6-phosphate isomerase (deaminating), EC 2.6.1.16
   L-Glutamine + D-fructose-6-phosphate <=> D-Glucosamine phosphate + L-Glutamate  (cytosol)
   Genes: fig|388739.3.peg.3459

5. L-Glutamate:NAD+ oxidoreductase (deaminating), EC 1.4.1.2, 1.4.1.3, 1.4.1.4
   H2O + NAD + L-Glutamate <=> NADH + NH3 + 2-Oxoglutarate + H+  (cytosol)
   Genes: fig|388739.3.peg.1897

6. L-Glutamate:NADP+ oxidoreductase (deaminating), EC 1.4.1.3, 1.4.1.4
   H2O + NADP + L-Glutamate <=> NADPH + NH3 + 2-Oxoglutarate + H+  (cytosol)
   Genes: fig|388739.3.peg.1552 or fig|388739.3.peg.1897 or fig|388739.3.peg.341 or fig|388739.3.peg.3102 or fig|388739.3.peg.386 or fig|388739.3.peg.1333 or fig|388739.3.peg.841 or fig|388739.3.peg.1406 or fig|388739.3.peg.4289 or fig|388739.3.peg.1564 or fig|388739.3.peg.3497 or fig|388739.3.peg.342 or fig|388739.3.peg.2942 or fig|388739.3.peg.3380 or fig|388739.3.peg.480 or fig|388739.3.peg.4013 or fig|388739.3.peg.3774 or fig|388739.3.peg.1549 or fig|388739.3.peg.2995 or fig|388739.3.peg.3805 or fig|388739.3.peg.3695 or fig|388739.3.peg.3762

7. L-Glutamate:NADP+ oxidoreductase (transaminating), EC 1.4.1.13
   NADP + 2 L-Glutamate <=> NADPH + 2-Oxoglutarate + L-Glutamine + H+  (cytosol)
   Genes: (fig|388739.3.peg.1552 and fig|388739.3.peg.341) or (fig|388739.3.peg.3102 and fig|388739.3.peg.1552) or (fig|388739.3.peg.1552 and fig|388739.3.peg.386) or (fig|388739.3.peg.1333 and fig|388739.3.peg.1552) or (fig|388739.3.peg.1552 and fig|388739.3.peg.841) or (fig|388739.3.peg.1406 and fig|388739.3.peg.1552) or (fig|388739.3.peg.1552 and fig|388739.3.peg.4289) or (fig|388739.3.peg.1552 and fig|388739.3.peg.1564) or (fig|388739.3.peg.1552 and fig|388739.3.peg.3497) or (fig|388739.3.peg.342 and fig|388739.3.peg.1552) or (fig|388739.3.peg.2942 and fig|388739.3.peg.1552) or (fig|388739.3.peg.1552 and fig|388739.3.peg.3380) or (fig|388739.3.peg.1552 and fig|388739.3.peg.480) or (fig|388739.3.peg.1552 and fig|388739.3.peg.4013) or (fig|388739.3.peg.1552 and fig|388739.3.peg.3774) or (fig|388739.3.peg.1552 and fig|388739.3.peg.1549) or (fig|388739.3.peg.2995 and fig|388739.3.peg.1552) or (fig|388739.3.peg.1552 and fig|388739.3.peg.3805) or (fig|388739.3.peg.1552 and fig|388739.3.peg.3695) or (fig|388739.3.peg.1552 and fig|388739.3.peg.3762)

8. L-Glutamine amidohydrolase, EC 3.5.1.2, 3.5.1.38, 6.3.5.4
   H2O + L-Glutamine => NH3 + L-Glutamate  (cytosol)
   Genes: fig|388739.3.peg.652 or fig|388739.3.peg.3022 or fig|388739.3.peg.496

9. L-Glutamate:ammonia ligase (ADP-forming), EC 6.3.1.2
   ATP + NH3 + L-Glutamate => ADP + Phosphate + L-Glutamine + H+  (cytosol)
   Genes: fig|388739.3.peg.2615 or fig|388739.3.peg.3782 or fig|388739.3.peg.4471 or fig|388739.3.peg.3784 or fig|388739.3.peg.2704 or fig|388739.3.peg.3381

10. (S)-1-pyrroline-5-carboxylate:NADP+ oxidoreductase, EC 1.5.1.12
   2 H2O + NADP + 1-Pyrroline-5-carboxylate <=> NADPH + L-Glutamate + H+  (cytosol)
   Genes: fig|388739.3.peg.2259

11. aspartate racemase, EC 5.1.1.13
   L-Aspartate <=> D-Aspartate  (cytosol)
   Genes: fig|388739.3.peg.2937

12. Carbon-dioxide:ammonia ligase (ADP-forming,carbamate-phosphorylating), EC 6.3.4.16, 6.3.4.16-
   H2O + 2 ATP + CO2 + NH3 => Carbamoylphosphate + 2 ADP + Phosphate + 3 H+  (cytosol)
   Genes: fig|388739.3.peg.3096

13. L-Alanine:NAD+ oxidoreductase (deaminating), EC 1.4.1.1
   H2O + NAD + L-Alanine <=> NADH + NH3 + Pyruvate + H+  (cytosol)
   Genes: fig|388739.3.peg.1978

14. L-Citrulline:L-aspartate ligase (AMP-forming), EC 6.3.4.5
   Citrulline + ATP + L-Aspartate => PPi + AMP + 2 H+ + L-Argininosuccinate  (cytosol)
   Genes: fig|388739.3.peg.1618

15. 2-(Nomega-L-arginino)succinate arginine-lyase (fumarate-forming), EC 4.3.2.1
   L-Argininosuccinate <=> L-Arginine + Fumarate  (cytosol)
   Genes: fig|388739.3.peg.3628

Genes: fig|388739.3.peg.2185, fig|388739.3.peg.1341, fig|388739.3.peg.71, fig|388739.3.peg.3628, fig|388739.3.peg.3459, fig|388739.3.peg.1897, fig|388739.3.peg.2937, fig|388739.3.peg.2615, fig|388739.3.peg.3782, fig|388739.3.peg.4471, fig|388739.3.peg.3784, fig|388739.3.peg.2704, fig|388739.3.peg.3381, fig|388739.3.peg.3096, fig|388739.3.peg.652, fig|388739.3.peg.3022, fig|388739.3.peg.496, fig|388739.3.peg.1552, fig|388739.3.peg.341, fig|388739.3.peg.3102, fig|388739.3.peg.386, fig|388739.3.peg.1333, fig|388739.3.peg.841, fig|388739.3.peg.1406, fig|388739.3.peg.4289, fig|388739.3.peg.1564, fig|388739.3.peg.3497, fig|388739.3.peg.342, fig|388739.3.peg.2942, fig|388739.3.peg.3380, fig|388739.3.peg.480, fig|388739.3.peg.4013, fig|388739.3.peg.3774, fig|388739.3.peg.1549, fig|388739.3.peg.2995, fig|388739.3.peg.3805, fig|388739.3.peg.3695, fig|388739.3.peg.3762, fig|388739.3.peg.1978, fig|388739.3.peg.2949, fig|388739.3.peg.4033, fig|388739.3.peg.1686, fig|388739.3.peg.361, fig|388739.3.peg.1970, fig|388739.3.peg.826, fig|388739.3.peg.3995, fig|388739.3.peg.1051, fig|388739.3.peg.3743, fig|388739.3.peg.3266, fig|388739.3.peg.3924, fig|388739.3.peg.3134, fig|388739.3.peg.1618, fig|388739.3.peg.2259

Subsystem: Alanine, aspartate and glutamate metabolism